RNA biosynthesis > RNA polymerase II-dependent transcription > transcription elongation > SPT4-SPT5 transcription elongation complex > component SPT5
Physcomitrium patens, MapMan bin assignment (PLAZA 5.0)

Identifier: 15.3.5.3.2
Parent bin: RNA biosynthesis > RNA polymerase II-dependent transcription > transcription elongation > SPT4-SPT5 transcription elongation complex

Genes assigned to this bin (2):
- LOC112277515 (putative transcription elongation factor SPT5 homolog 1)
- LOC112293743 (putative transcription elongation factor SPT5 homolog 1)
